MapMan bin: Lipid metabolism > lipid degradation > sphingolipid degradation > glucosylceramidase (GCD)
Species: Avicennia marina
Database: MapMan bin assignment (PLAZA 5.0)
Identifier: 5.7.5.1
Parent bin: Lipid metabolism > lipid degradation > sphingolipid degradation

Genes assigned to this bin (4):
MSTRG.21956, MSTRG.22472, MSTRG.20330, MSTRG.24625
